Translation factors in Mycobacterium avium sub paratuberculosis K-10

Genome GCF_000007865.1 (Actinomycetota); 11 of 21 orthologous groups present.

- TufA, Translation elongation factor EF-Tu, a GTPase (COG0050): MAP_RS21260 (WP_003873538.1, 396 aa)
- Pth, Peptidyl-tRNA hydrolase (COG0193; EC 3.1.1.29): MAP_RS04955 (WP_003872744.1, 191 aa)
- PrfA, Protein chain release factor RF1 (COG0216): MAP_RS12565 (WP_003873231.1, 357 aa)
- Efp, Translation elongation factor P (EF-P)/translation initiation factor 5A (eIF-5A) (COG0231): MAP_RS05590 (WP_003872627.1, 187 aa)
- Tsf, Translation elongation factor EF-Ts (COG0264): MAP_RS15120 (WP_003875094.1, 275 aa)
- InfC, Translation initiation factor IF-3 (COG0290): MAP_RS06870 (WP_073579001.1, 201 aa)
- FusA, Translation elongation factor EF-G, a GTPase (COG0480): MAP_RS18110 (WP_003879050.1, 720 aa), MAP_RS21255 (WP_003879424.1, 701 aa)
- InfB, Translation initiation factor IF-2, a GTPase (COG0532): MAP_RS14880 (WP_010949773.1, 925 aa)
- PrfB, Protein chain release factor PrfB (COG1186): MAP_RS16300 (WP_003874848.1, 370 aa)
- eRF1, Peptide chain release factor 1 (eRF1) (COG1503): MAP_RS01245 (WP_003876968.1, 372 aa)
- SelB, Selenocysteine-specific translation elongation factor SelB (COG3276): MAP_RS01850 (WP_010948837.1, 570 aa)
Not found in this genome: SUI1 (COG0023), InfA (COG0361), SUI2 (COG1093), GCD2 (COG1184), GCD7 (COG1601), TIF6 (COG1976), EFB1 (COG2092), PrfC (COG4108), TEF1 (COG5256), GCD11 (COG5257)
